Npm3
Organism: Mus musculus (translated from human by orthology)
Evidence: text mining, prediction, high-throughput screens or automatic expansion of pathway diagrams; not curated as such by hand
Identifier: Q9CPP0
Protein name: Nucleoplasmin-3

Text-mined or predicted regulation:
1. Transcription factors without a cited paper, each regulates transcription of Npm3: Ctcf, Egr1, Ets1 [PAZAR, DoRothEA confidence D]